Polypeptide chain elongation in Rhodoferax lacus

Class: Protein biosynthesis. Proteins placed by automatic annotation (unreviewed entries).

Other members. Genes: efp (DIC66_02905, A0A3E1RHJ5)
